L-isoleucine biosynthesis in Pseudaquabacterium pictum

Class: Amino-acid biosynthesis. Proteins placed by automatic annotation (unreviewed entries).

Sub-pathway: 2-oxobutanoate from L-threonine
Step 1 of 1: threonine ammonia-lyase (EC 4.3.1.19). Genes: ilvA (AQPW35_44030, A0A480AYI5)
  L-threonine = 2-oxobutanoate + NH4(+) [RHEA:22108]

Sub-pathway: L-isoleucine from 2-oxobutanoate
Step 1 of 4: acetolactate synthase (EC 2.2.1.6). Genes: ilvB (AQPW35_06270, A0A480AKL9), ilvH (AQPW35_06260, A0A480APF6)
  2 pyruvate + H(+) = (2S)-2-acetolactate + CO2 [RHEA:25249]
Step 2 of 4: ketol-acid reductoisomerase (NADP(+)) (EC 1.1.1.86); ketol-acid reductoisomerase [NAD(P)(+)] (EC 1.1.1.383). Genes: ilvC (AQPW35_06250, A0A480AIS5)
  (2R)-2,3-dihydroxy-3-methylbutanoate + NADP(+) = (2S)-2-acetolactate + NADPH + H(+) [RHEA:22068]
  (2R,3R)-2,3-dihydroxy-3-methylpentanoate + NADP(+) = (S)-2-ethyl-2-hydroxy-3-oxobutanoate + NADPH + H(+) [RHEA:13493]
Step 3 of 4: dihydroxy-acid dehydratase (EC 4.2.1.9). Genes: ilvD_2 (AQPW35_23670, A0A480AQS3)
  (2R)-2,3-dihydroxy-3-methylbutanoate = 3-methyl-2-oxobutanoate + H2O [RHEA:24809]
  (2R,3R)-2,3-dihydroxy-3-methylpentanoate = (S)-3-methyl-2-oxopentanoate + H2O [RHEA:27694]
Step 4 of 4: branched-chain-amino-acid transaminase (EC 2.6.1.42). Genes: ilvE (AQPW35_37160, A0A480AY11)
  L-leucine + 2-oxoglutarate = 4-methyl-2-oxopentanoate + L-glutamate [RHEA:18321]
  L-isoleucine + 2-oxoglutarate = (S)-3-methyl-2-oxopentanoate + L-glutamate [RHEA:24801]
  L-valine + 2-oxoglutarate = 3-methyl-2-oxobutanoate + L-glutamate [RHEA:24813]
